Organism: Leisingera methylohalidivorans DSM 14336. Proteins placed by automatic annotation (unreviewed entries).

Other members. Genes: METH_22175 (V9W032)

Pathway: nitrate reduction (assimilation) (nitrogen metabolism) in Leisingera methylohalidivorans DSM 14336.
